L-phenylalanine biosynthesis in Streptomyces variegatus

Class: Amino-acid biosynthesis. Proteins placed by automatic annotation (unreviewed entries).

Sub-pathway: phenylpyruvate from prephenate
Step 1 of 1: prephenate dehydratase (EC 4.2.1.51). Genes: UK15_07185 (A0A0M2GVE3)
  prephenate + H(+) = 3-phenylpyruvate + CO2 + H2O [RHEA:21648]
